Methionine Metabolism in Clostridium merdae Marseille P2953
Subsystem of EMBL GEMs Clostridium merdae Marseille P2953, a genome-scale metabolic model of Clostridium merdae Marseille P2953. It holds 21 reactions and 11 genes.
The model file names no subsystems; reactions are grouped by the subsystem or pathway that their identifiers have in BiGG, VMH, KEGG or MetaCyc, so a group may be only a fragment of its pathway.

- Acetyl-CoA + L-Homoserine <-> Coenzyme A + O Acetyl L homoserine in the cytosol. Homoserine O trans acetylase (EC 2.3.1.31), encoded by WP_085832166.1 or WP_085834031.1.
- Hydrogen sulfide + O Acetyl L homoserine -> Acetate + H+ + L-Homocysteine in the cytosol. O acetylhomoserine  thiol  lyase (EC 2.5.1.49), encoded by WP_085831915.1 or WP_085834031.1 or WP_085834047.1.
- S-Adenosyl-L-homocysteine + H2O <-> Adenosine + L-Homocysteine in the cytosol. Adenosylhomocysteinase (EC 3.3.1.1), no gene assigned.
- 5-Methyltetrahydrofolate + L-Homocysteine -> H+ + L-Methionine + 5,6,7,8-Tetrahydrofolate in the cytosol. Methionine synthase (EC 2.1.1.13), encoded by WP_085834246.1.
- ATP + H2O + L-Methionine -> S-Adenosyl-L-methionine + Phosphate + Diphosphate in the cytosol. Methionine adenosyltransferase (EC 2.5.1.6), encoded by WP_085832303.1 or WP_085833547.1.
- S-Adenosyl-L-methionine + Cytosine <-> S-Adenosyl-L-homocysteine + H+ + 5-Methylcytosine in the cytosol. Cytosine 5 methyltransferase (EC 2.1.1.37), no gene assigned.
- S-Adenosyl-L-homocysteine + H2O -> Adenine + S-Ribosyl-L-homocysteine in the cytosol. S-adenosylhomocysteine nucleosidase (EC 3.2.2.9), encoded by WP_085833885.1.
- S-Ribosyl-L-homocysteine -> 4,5-dihydroxy-2,3-pentanedione + L-Homocysteine in the cytosol. S-ribosylhomocysteine cleavage enzyme (EC 4.4.1.21), encoded by WP_085833338.1.
- 4,5-dihydroxy-2,3-pentanedione -> (2R,4S)-2-methyl-2,4-dihydroxydihydrofuran-3-one in the cytosol. 4,5-dihydroxy-2,3-pentanedione cyclization (spontaneous), spontaneous (no gene).
- H2O + (2R,4S)-2-methyl-2,4-dihydroxydihydrofuran-3-one -> (2R,4S)-2-methyl-2,3,3,4-tetrahydroxytetrahydrofuran in the cytosol. (2R,4S)-2-methyl-2,3,3,4-tetrahydroxytetrahydrofuran synthesis (spontaneous), spontaneous (no gene).
- Hydrogen peroxide + L-Methionine -> H2O + L-Methionine Sulfoxide in the cytosol. Methionine oxidation (spontaneous), spontaneous (no gene).
- L-Methionine Sulfoxide + Reduced thioredoxin -> H2O + L-Methionine + Oxidized thioredoxin in the cytosol. L-methionine-S-oxide reductase (EC 1.8.4.14), encoded by WP_085832922.1.
- Hydrogen peroxide + L-Methionine -> H2O + L-methionine-R-sulfoxide in the cytosol. Methionine oxidation 2 (spontaneous), spontaneous (no gene).
- L-methionine-R-sulfoxide + Reduced thioredoxin -> H2O + L-Methionine + Oxidized thioredoxin in the cytosol. L-methionine-R-sulfoxide reductase (EC 1.8.4.14), encoded by WP_085832922.1.
- L-Cysteine + O Acetyl L homoserine -> Acetate + L-Cystathionine + H+ in the cytosol. Metb1 (EC 2.5.1.48), encoded by WP_085831915.1.
- L-Cystathionine + H2O -> 2-Oxobutanoate + L-Cysteine + Ammonium in the cytosol. Cystathionine g lyase (EC 4.4.1.1), encoded by WP_085831915.1.
- L-Cysteine + O-Succinyl-L-homoserine -> L-Cystathionine + H+ + Succinate in the cytosol. O-succinylhomoserine lyase (L-cysteine) (EC 2.5.1.48), encoded by WP_085831915.1.
- L-Cystathionine + H2O -> L-Homocysteine + Ammonium + Pyruvate in the cytosol. Cystathionine b-lyase (EC 4.4.1.8), encoded by WP_085831915.1 or WP_085831916.1.
- L-Homoserine + Succinyl-CoA -> Coenzyme A + O-Succinyl-L-homoserine in the cytosol. Homoserine O-succinyltransferase (EC 2.3.1.46), encoded by WP_085832166.1.
- Hydrogen sulfide + O-Succinyl-L-homoserine -> H+ + L-Homocysteine + Succinate in the cytosol. O-succinylhomoserine lyase (H2S) (EC 2.5.1.48), encoded by WP_085831915.1 or WP_085834031.1.
- H2O + O-Succinyl-L-homoserine -> 2-Oxobutanoate + H+ + Ammonium + Succinate in the cytosol. O succinylhomoserine lyase  elimination   reversible (EC 4.2.99.9), encoded by WP_085831915.1.